One subsystem of EMBL GEMs Pedosphaera parvula Ellin514, a genome-scale metabolic model of Pedosphaera parvula Ellin514: 125 reactions and 51 genes.
The model file names no subsystems; reactions are grouped by the subsystem or pathway that their identifiers have in BiGG, VMH, KEGG or MetaCyc, so a group may be only a fragment of its pathway.

1. 1,2 diacylglycerol transport via flipping (periplasm to cytoplasm, n-C14:1)
   1,2-Diacyl-sn-glycerol (ditetradec-7-enoyl, n-C14:1) [periplasm] => 1,2-Diacyl-sn-glycerol (ditetradec-7-enoyl, n-C14:1) [cytosol]

2. 1,2 diacylglycerol transport via flipping (periplasm to cytoplasm, n-C16:1)
   1,2-Diacyl-sn-glycerol (dihexadec-9-enoyl, n-C16:1) [periplasm] => 1,2-Diacyl-sn-glycerol (dihexadec-9-enoyl, n-C16:1) [cytosol]

3. 1,2 diacylglycerol transport via flipping (periplasm to cytoplasm, n-C18:1)
   1,2-Diacyl-sn-glycerol (dioctadec-11-enoyl, n-C18:1) [periplasm] => 1,2-Diacyl-sn-glycerol (dioctadec-11-enoyl, n-C18:1) [cytosol]

4. 2-Acyl-sn-glycero-3-phosphoethanolamine (n-C12:0) transporter via facilitated diffusion (periplasm)
   2-Acyl-sn-glycero-3-phosphoethanolamine (n-C12:0) [periplasm] => 2-Acyl-sn-glycero-3-phosphoethanolamine (n-C12:0) [cytosol]

5. 2-Acyl-sn-glycero-3-phosphoethanolamine (n-C14:0) transporter via facilitated diffusion (periplasm)
   2-Acyl-sn-glycero-3-phosphoethanolamine (n-C14:0) [periplasm] => 2-Acyl-sn-glycero-3-phosphoethanolamine (n-C14:0) [cytosol]

6. 2-Acyl-sn-glycero-3-phosphoethanolamine (n-C14:1) transporter via facilitated diffusion (periplasm)
   2-Acyl-sn-glycero-3-phosphoethanolamine (n-C14:1) [periplasm] => 2-Acyl-sn-glycero-3-phosphoethanolamine (n-C14:1) [cytosol]

7. 2-Acyl-sn-glycero-3-phosphoethanolamine (n-C16:1) transporter via facilitated diffusion (periplasm)
   2-Acyl-sn-glycero-3-phosphoethanolamine (n-C16:1) [periplasm] => 2-Acyl-sn-glycero-3-phosphoethanolamine (n-C16:1) [cytosol]

8. 2-Acyl-sn-glycero-3-phosphoethanolamine (n-C18:1) transporter via facilitated diffusion (periplasm)
   2-Acyl-sn-glycero-3-phosphoethanolamine (n-C18:1) [periplasm] => 2-Acyl-sn-glycero-3-phosphoethanolamine (n-C18:1) [cytosol]

9. 2-Acyl-sn-glycero-3-phosphoglycerol (n-C12:0) transporter via facilitated diffusion (periplasm)
   2-Acyl-sn-glycero-3-phosphoglycerol (n-C12:0) [periplasm] => 2-Acyl-sn-glycero-3-phosphoglycerol (n-C12:0) [cytosol]

10. 2-Acyl-sn-glycero-3-phosphoglycerol (n-C14:0) transporter via facilitated diffusion (periplasm)
   2-Acyl-sn-glycero-3-phosphoglycerol (n-C14:0) [periplasm] => 2-Acyl-sn-glycero-3-phosphoglycerol (n-C14:0) [cytosol]

11. 2-Acyl-sn-glycero-3-phosphoglycerol (n-C14:1) transporter via facilitated diffusion (periplasm)
   2-Acyl-sn-glycero-3-phosphoglycerol (n-C14:1) [periplasm] => 2-Acyl-sn-glycero-3-phosphoglycerol (n-C14:1) [cytosol]

12. 2-Acyl-sn-glycero-3-phosphoglycerol (n-C16:0) transporter via facilitated diffusion (periplasm)
   2-Acyl-sn-glycero-3-phosphoglycerol (n-C16:0) [periplasm] => 2-Acyl-sn-glycero-3-phosphoglycerol (n-C16:0) [cytosol]

13. 2-Acyl-sn-glycero-3-phosphoglycerol (n-C16:1) transporter via facilitated diffusion (periplasm)
   2-Acyl-sn-glycero-3-phosphoglycerol (n-C16:1) [periplasm] => 2-Acyl-sn-glycero-3-phosphoglycerol (n-C16:1) [cytosol]

14. 2-Acyl-sn-glycero-3-phosphoglycerol (n-C18:0) transporter via facilitated diffusion (periplasm)
   2-Acyl-sn-glycero-3-phosphoglycerol (n-C18:0) [periplasm] => 2-Acyl-sn-glycero-3-phosphoglycerol (n-C18:0) [cytosol]

15. 2-Acyl-sn-glycero-3-phosphoglycerol (n-C18:1) transporter via facilitated diffusion (periplasm)
   2-Acyl-sn-glycero-3-phosphoglycerol (n-C18:1) [periplasm] => 2-Acyl-sn-glycero-3-phosphoglycerol (n-C18:1) [cytosol]

16. 2DHGLCNkt tpp
   H+ [periplasm] + 2-Dehydro-D-gluconate [periplasm] => H+ [cytosol] + 2-Dehydro-D-gluconate [cytosol]
   Genes: WP_007413067.1

17. 4 hydroxyphenylacetate transport in via proton symport periplasm
   H+ [periplasm] + 4-Hydroxyphenylacetate [periplasm] => H+ [cytosol] + 4-Hydroxyphenylacetate [cytosol]
   Genes: WP_007413271.1 or WP_007413706.1

18. Acetate reversible transport via proton symport (periplasm)
   Acetate [periplasm] + H+ [periplasm] <=> Acetate [cytosol] + H+ [cytosol]
   Genes: WP_007413427.1 or WP_085998865.1

19. Na+/Acetate symport (periplasm)
   Acetate [periplasm] + Sodium [periplasm] <=> Acetate [cytosol] + Sodium [cytosol]
   Genes: WP_085998865.1

20. D-alanyl-D-alanine (DalaDala) transport via ABC system (periplasm)
   ATP [cytosol] + H2O [cytosol] + D-Alanyl-D-alanine [periplasm] => ADP [cytosol] + D-Alanyl-D-alanine [cytosol] + H+ [cytosol] + Phosphate [cytosol]

21. Aerobactin transport via ABC system (periplasm)
   ATP [cytosol] + H2O [cytosol] + Aerobactin [periplasm] => ADP [cytosol] + Aerobactin [cytosol] + H+ [cytosol] + Phosphate [cytosol]

22. L-arginine transport via ABC system (periplasm), EC 3.6.3.21
   ATP [cytosol] + H2O [cytosol] + L-Arginine [periplasm] => ADP [cytosol] + L-Arginine [cytosol] + H+ [cytosol] + Phosphate [cytosol]
   Genes: WP_007417167.1 and WP_007417169.1

23. Arsenite transporter via sodium antiport (periplasm)
   Arsenite [cytosol] + Sodium [periplasm] => Sodium [cytosol] + Arsenite [periplasm]

24. Arsenate reversible transport via symport (periplasm)
   H+ [periplasm] + Arsenate [periplasm] <=> Arsenate [cytosol] + H+ [cytosol]
   Genes: WP_007415554.1

25. Aspartate transport via proton symport (2 H) (periplasm)
   L-Aspartate [periplasm] + 2 H+ [periplasm] => L-Aspartate [cytosol] + 2 H+ [cytosol]
   Genes: WP_007413427.1

26. Butanesulfonate transport via ABC system (periplasm)
   ATP [cytosol] + H2O [cytosol] + Butanesulfonate [periplasm] => ADP [cytosol] + Butanesulfonate [cytosol] + H+ [cytosol] + Phosphate [cytosol]

27. Butyrate transport via proton symport, reversible (periplasm)
   Butyrate (n-C4:0) [periplasm] + H+ [periplasm] <=> Butyrate (n-C4:0) [cytosol] + H+ [cytosol]
   Genes: WP_085998865.1

28. Butyrate transport via sodium symport (periplasm)
   Butyrate (n-C4:0) [periplasm] + Sodium [periplasm] => Butyrate (n-C4:0) [cytosol] + Sodium [cytosol]
   Genes: WP_085998865.1

29. Benzoate transport in via proton symport (periplasm)
   H+ [periplasm] + Benzoate [periplasm] => H+ [cytosol] + Benzoate [cytosol]
   Genes: WP_007413427.1

30. Cadmium (Cd+2) transport out via proton antiport (periplasm)
   Cadmium [cytosol] + H+ [periplasm] + Potassium [periplasm] => H+ [cytosol] + Potassium [cytosol] + Cadmium [periplasm]
   Genes: (WP_007413505.1 and WP_007413517.1 and WP_007417807.1 and WP_083808747.1) or (WP_007413517.1 and WP_007414511.1 and WP_007414512.1 and WP_007414513.1)

31. L-Cysteinylglycine (Cys-Gly) transport via ABC system (periplasm)
   ATP [cytosol] + H2O [cytosol] + Cys-Gly [periplasm] => ADP [cytosol] + Cys-Gly [cytosol] + H+ [cytosol] + Phosphate [cytosol]

32. Chitobiose transport via PEP:Pyr PTS (periplasm)
   Phosphoenolpyruvate [cytosol] + N,N'-diacetylchitobiose [periplasm] => Diacetylchitobiose-6-phosphate [cytosol] + Pyruvate [cytosol]
   Genes: WP_007413672.1

33. Pyruvate reversible transport via proton symport (periplasm)
   H+ [periplasm] + Pyruvate [periplasm] <=> H+ [cytosol] + Pyruvate [cytosol]
   Genes: WP_085998865.1

34. CO2 transporter via diffusion (periplasm)
   CO2 [periplasm] <=> CO2 [cytosol]
   Genes: none (spontaneous)

35. Cobalt transport out via proton antiporter (periplasm)
   Co2+ [cytosol] + H+ [periplasm] + Potassium [periplasm] => H+ [cytosol] + Potassium [cytosol] + Co2+ [periplasm]
   Genes: (WP_007413505.1 and WP_007413517.1 and WP_007417807.1 and WP_083808747.1) or (WP_007413517.1 and WP_007414511.1 and WP_007414512.1 and WP_007414513.1)

36. D-alanine transport in via proton symport (periplasm)
   D-Alanine [periplasm] + H+ [periplasm] => D-Alanine [cytosol] + H+ [cytosol]

37. D-arabinose transport via proton antiport (periplasm)
   H+ [periplasm] + D Arabinose [cytosol] => H+ [cytosol] + D Arabinose [periplasm]
   Genes: WP_007417112.1

38. D-lactate transport via proton symport (periplasm)
   H+ [periplasm] + D-Lactate [periplasm] <=> H+ [cytosol] + D-Lactate [cytosol]
   Genes: WP_007414572.1

39. Ethanesulfonate transport via ABC system (periplasm)
   ATP [cytosol] + H2O [cytosol] + Ethanesulfonate [periplasm] => ADP [cytosol] + Ethanesulfonate [cytosol] + H+ [cytosol] + Phosphate [cytosol]

40. Ethanol reversible transport via diffusion (periplasm)
   Ethanol [periplasm] <=> Ethanol [cytosol]
   Genes: none (spontaneous)

41. Fatty-acid--CoA ligase (isobutanoate transport via vectoral Co-A coupling)
   ATP [cytosol] + CoA [cytosol] + H+ [periplasm] + Isobutyrate [periplasm] => AMP [cytosol] + H+ [cytosol] + Diphosphate [cytosol] + Isobutyryl-CoA [cytosol]

42. Iron(II) transport out via antiport (periplasm)
   Fe2+ [cytosol] + H+ [periplasm] + Potassium [periplasm] => H+ [cytosol] + Potassium [cytosol] + Fe2+ [periplasm]
   Genes: (WP_007413505.1 and WP_007413517.1 and WP_007417807.1 and WP_083808747.1) or (WP_007413517.1 and WP_007414511.1 and WP_007414512.1 and WP_007414513.1)

43. Enterochelin transport2 via ABC system periplasm
   ATP [cytosol] + Enterochelin [cytosol] + H2O [cytosol] => ADP [cytosol] + H+ [cytosol] + Phosphate [cytosol] + Enterochelin [periplasm]
   Genes: WP_007415877.1

44. Enterochelin transport (secretion)
   Enterochelin [cytosol] + H+ [periplasm] => H+ [cytosol] + Enterochelin [periplasm]
   Genes: WP_007412581.1

45. Fumarate transport via proton symport (2 H) (periplasm)
   Fumarate [periplasm] + 2 H+ [periplasm] => Fumarate [cytosol] + 2 H+ [cytosol]
   Genes: WP_007413427.1

46. D-galactose transport via ABC system (periplasm), EC 3.6.3.17
   ATP [cytosol] + H2O [cytosol] + D-Galactose [periplasm] => ADP [cytosol] + D-Galactose [cytosol] + H+ [cytosol] + Phosphate [cytosol]
   Genes: WP_007413112.1 and WP_007413114.1 and WP_007413115.1 and WP_085998856.1

47. D-galacturonate transport via proton symport, reversible (periplasm)
   D-Galacturonate [periplasm] + H+ [periplasm] <=> D-Galacturonate [cytosol] + H+ [cytosol]
   Genes: WP_007413293.1

48. D-glucuronate transport via proton symport, reversible (periplasm)
   D-Glucuronate [periplasm] + H+ [periplasm] <=> D-Glucuronate [cytosol] + H+ [cytosol]
   Genes: WP_007413293.1

49. Na+/glutamate symport (periplasm)
   L-Glutamate [periplasm] + Sodium [periplasm] => L-Glutamate [cytosol] + Sodium [cytosol]
   Genes: WP_007414028.1

50. Glycerol-3-phosphate : phosphate antiporter (periplasm)
   Phosphate [cytosol] + Glycerol 3-phosphate [periplasm] => Glycerol 3-phosphate [cytosol] + Phosphate [periplasm]
   Genes: WP_007413267.1

51. Glycolate transport via proton symport, reversible (periplasm)
   Glycolate [periplasm] + H+ [periplasm] <=> Glycolate [cytosol] + H+ [cytosol]
   Genes: WP_007414572.1

52. Glycolate transport via sodium symport (periplasm)
   Glycolate [periplasm] + Sodium [periplasm] => Glycolate [cytosol] + Sodium [cytosol]
   Genes: WP_085998865.1

53. Glycerol transport via channel (periplasm)
   Glycerol [cytosol] <=> Glycerol [periplasm]
   Genes: none (spontaneous)

54. H2O transport via diffusion (periplasm)
   H2O [periplasm] <=> H2O [cytosol]
   Genes: WP_007417671.1 or WP_007418612.1 (can also be spontaneous)

55. Hydrogen transport diffusion (periplasm)
   H2 [periplasm] <=> H2 [cytosol]
   Genes: none (spontaneous)

56. L-histidine transport via ABC system (periplasm), EC 3.6.3.21
   ATP [cytosol] + H2O [cytosol] + L-Histidine [periplasm] => ADP [cytosol] + H+ [cytosol] + L-Histidine [cytosol] + Phosphate [cytosol]
   Genes: WP_007417167.1 and WP_007417169.1

57. Hypoxanthine transport (periplasm)
   Hypoxanthine [periplasm] <=> Hypoxanthine [cytosol]

58. L-isoleucine reversible transport via proton symport (periplasm)
   H+ [periplasm] + L-Isoleucine [periplasm] <=> H+ [cytosol] + L-Isoleucine [cytosol]

59. Na+/myo-inositol symporter (periplasm)
   Myo-Inositol [periplasm] + Sodium [periplasm] => Myo-Inositol [cytosol] + Sodium [cytosol]
   Genes: WP_007414681.1

60. Isethionate transport via ABC system (periplasm)
   ATP [cytosol] + H2O [cytosol] + Isethionic acid [periplasm] => ADP [cytosol] + H+ [cytosol] + Isethionic acid [cytosol] + Phosphate [cytosol]

61. KDO(2)-lipid IV A transport via ABC system (periplasm)
   ATP [cytosol] + H2O [cytosol] + KDO(2)-lipid IV(A) [cytosol] => ADP [cytosol] + H+ [cytosol] + Phosphate [cytosol] + KDO(2)-lipid IV(A) [periplasm]
   Genes: WP_007417387.1 or WP_007417751.1

62. L-leucine reversible transport via proton symport (periplasm)
   H+ [periplasm] + L-Leucine [periplasm] <=> H+ [cytosol] + L-Leucine [cytosol]

63. L-lactate reversible transport via proton symport (periplasm)
   H+ [periplasm] + L-Lactate [periplasm] <=> H+ [cytosol] + L-Lactate [cytosol]
   Genes: WP_007414572.1

64. L-lysine transport via ABC system (periplasm), EC 3.6.3.21
   ATP [cytosol] + H2O [cytosol] + L-Lysine [periplasm] => ADP [cytosol] + H+ [cytosol] + L-Lysine [cytosol] + Phosphate [cytosol]
   Genes: WP_007417167.1 and WP_007417169.1

65. D-Malate transport via proton symport (2 H) (periplasm)
   2 H+ [periplasm] + D-Malate [periplasm] => 2 H+ [cytosol] + D-Malate [cytosol]
   Genes: WP_007413427.1

66. Malate transport via proton symport (2 H) (periplasm)
   2 H+ [periplasm] + L-Malate [periplasm] => 2 H+ [cytosol] + L-Malate [cytosol]
   Genes: WP_007413427.1

67. Methanol reversible transport via diffusion (periplasm)
   Methanol [periplasm] <=> Methanol [cytosol]
   Genes: none (spontaneous)

68. Methanesulfonate transport via ABC system (periplasm)
   ATP [cytosol] + H2O [cytosol] + Methanesulfonate [periplasm] => ADP [cytosol] + H+ [cytosol] + Methanesulfonate [cytosol] + Phosphate [cytosol]

69. Nickel transport out via antiport (periplasm)
   Nickel [cytosol] + H+ [periplasm] + Potassium [periplasm] => H+ [cytosol] + Potassium [cytosol] + Nickel [periplasm]
   Genes: (WP_007413505.1 and WP_007413517.1 and WP_007417807.1 and WP_083808747.1) or (WP_007413517.1 and WP_007414511.1 and WP_007414512.1 and WP_007414513.1)

70. Nitrate transport via ABC system (periplasm), EC 3.6.3.26
   ATP [cytosol] + H2O [cytosol] + Nitrate [periplasm] => ADP [cytosol] + H+ [cytosol] + Nitrate [cytosol] + Phosphate [cytosol]
   Genes: WP_007415863.1 and WP_007415866.1

71. Oxaloacetate transport via proton symport 2 H  periplasm
   2 H+ [periplasm] + Oxaloacetate [periplasm] => 2 H+ [cytosol] + Oxaloacetate [cytosol]
   Genes: WP_007413427.1

72. Orotate transport via proton symport (2 H) (periplasm)
   2 H+ [periplasm] + Orotate [periplasm] => 2 H+ [cytosol] + Orotate [cytosol]
   Genes: WP_007413427.1

73. Phosphatidate transport via ABC system (n-C12:0, periplasm)
   ATP [cytosol] + H2O [cytosol] + 1,2-didodecanoyl-sn-glycerol 3-phosphate [cytosol] => ADP [cytosol] + H+ [cytosol] + Phosphate [cytosol] + 1,2-didodecanoyl-sn-glycerol 3-phosphate [periplasm]
   Genes: WP_007417387.1 or WP_007417751.1

74. Phosphatidate transport via ABC system (n-C14:0, periplasm)
   ATP [cytosol] + H2O [cytosol] + 1,2-ditetradecanoyl-sn-glycerol 3-phosphate [cytosol] => ADP [cytosol] + H+ [cytosol] + Phosphate [cytosol] + 1,2-ditetradecanoyl-sn-glycerol 3-phosphate [periplasm]
   Genes: WP_007417387.1 or WP_007417751.1

75. Phosphatidate transport via ABC system (n-C14:1, periplasm)
   ATP [cytosol] + H2O [cytosol] + 1,2-ditetradec-7-enoyl-sn-glycerol 3-phosphate [cytosol] => ADP [cytosol] + H+ [cytosol] + Phosphate [cytosol] + 1,2-ditetradec-7-enoyl-sn-glycerol 3-phosphate [periplasm]
   Genes: WP_007417387.1 or WP_007417751.1

76. Phosphatidate transport via ABC system (n-C16:0, periplasm)
   ATP [cytosol] + H2O [cytosol] + 1,2-dihexadecanoyl-sn-glycerol 3-phosphate [cytosol] => ADP [cytosol] + H+ [cytosol] + Phosphate [cytosol] + 1,2-dihexadecanoyl-sn-glycerol 3-phosphate [periplasm]
   Genes: WP_007417387.1 or WP_007417751.1

77. Phosphatidate transport via ABC system (n-C16:1, periplasm)
   ATP [cytosol] + H2O [cytosol] + 1,2-dihexadec-9-enoyl-sn-glycerol 3-phosphate [cytosol] => ADP [cytosol] + H+ [cytosol] + Phosphate [cytosol] + 1,2-dihexadec-9-enoyl-sn-glycerol 3-phosphate [periplasm]
   Genes: WP_007417387.1 or WP_007417751.1

78. Phosphatidate transport via ABC system (n-C18:0, periplasm)
   ATP [cytosol] + H2O [cytosol] + 1,2-dioctadecanoyl-sn-glycerol 3-phosphate [cytosol] => ADP [cytosol] + H+ [cytosol] + Phosphate [cytosol] + 1,2-dioctadecanoyl-sn-glycerol 3-phosphate [periplasm]
   Genes: WP_007417387.1 or WP_007417751.1

79. Phosphatidate transport via ABC system (n-C18:1, periplasm)
   ATP [cytosol] + H2O [cytosol] + 1,2-dioctadec-11-enoyl-sn-glycerol 3-phosphate [cytosol] => ADP [cytosol] + H+ [cytosol] + Phosphate [cytosol] + 1,2-dioctadec-11-enoyl-sn-glycerol 3-phosphate [periplasm]
   Genes: WP_007417387.1 or WP_007417751.1

80. Phenylacetic acid transport via sodium symport MSF
   Sodium [periplasm] + Phenylacetic acid [periplasm] <=> Sodium [cytosol] + Phenylacetic acid [cytosol]
   Genes: WP_085998865.1

81. Phosphatidylethanolamine transport via ABC system (n-C12:0, periplasm)
   ATP [cytosol] + H2O [cytosol] + Phosphatidylethanolamine (didodecanoyl, n-C12:0) [cytosol] => ADP [cytosol] + H+ [cytosol] + Phosphate [cytosol] + Phosphatidylethanolamine (didodecanoyl, n-C12:0) [periplasm]
   Genes: WP_007417266.1 or WP_007417387.1 or WP_007417751.1

82. Phosphatidylethanolamine transport via ABC system (n-C14:0, periplasm)
   ATP [cytosol] + H2O [cytosol] + Phosphatidylethanolamine (ditetradecanoyl, n-C14:0) [cytosol] => ADP [cytosol] + H+ [cytosol] + Phosphate [cytosol] + Phosphatidylethanolamine (ditetradecanoyl, n-C14:0) [periplasm]
   Genes: WP_007417387.1 or WP_007417751.1

83. Phosphatidylethanolamine transport via ABC system (n-C14:1, periplasm)
   ATP [cytosol] + H2O [cytosol] + Phosphatidylethanolamine (ditetradec-7-enoyl, n-C14:1) [cytosol] => ADP [cytosol] + H+ [cytosol] + Phosphate [cytosol] + Phosphatidylethanolamine (ditetradec-7-enoyl, n-C14:1) [periplasm]
   Genes: WP_007417387.1 or WP_007417751.1

84. Phosphatidylethanolamine transport via ABC system (n-C16:0, periplasm)
   ATP [cytosol] + H2O [cytosol] + Phosphatidylethanolamine (dihexadecanoyl, n-C16:0) [cytosol] => ADP [cytosol] + H+ [cytosol] + Phosphate [cytosol] + Phosphatidylethanolamine (dihexadecanoyl, n-C16:0) [periplasm]
   Genes: WP_007417266.1 or WP_007417387.1 or WP_007417751.1

85. Phosphatidylethanolamine transport via ABC system (n-C16:1, periplasm)
   ATP [cytosol] + H2O [cytosol] + Phosphatidylethanolamine (dihexadec-9enoyl, n-C16:1) [cytosol] => ADP [cytosol] + H+ [cytosol] + Phosphate [cytosol] + Phosphatidylethanolamine (dihexadec-9enoyl, n-C16:1) [periplasm]
   Genes: WP_007417266.1 or WP_007417387.1 or WP_007417751.1

86. Phosphatidylethanolamine transport via ABC system (n-C18:0, periplasm)
   ATP [cytosol] + H2O [cytosol] + Phosphatidylethanolamine (dioctadecanoyl, n-C18:0) [cytosol] => ADP [cytosol] + H+ [cytosol] + Phosphate [cytosol] + Phosphatidylethanolamine (dioctadecanoyl, n-C18:0) [periplasm]
   Genes: WP_007417266.1 or WP_007417387.1 or WP_007417751.1

87. Phosphatidylethanolamine transport via ABC system (n-C18:1, periplasm)
   ATP [cytosol] + H2O [cytosol] + Phosphatidylethanolamine (dioctadec-11-enoyl, n-C18:1) [cytosol] => ADP [cytosol] + H+ [cytosol] + Phosphate [cytosol] + Phosphatidylethanolamine (dioctadec-11-enoyl, n-C18:1) [periplasm]
   Genes: WP_007417266.1 or WP_007417387.1 or WP_007417751.1

88. Phosphatidylglycerol transport via ABC system (n-C12:0, periplasm)
   ATP [cytosol] + H2O [cytosol] + Phosphatidylglycerol (didodecanoyl, n-C12:0) [cytosol] => ADP [cytosol] + H+ [cytosol] + Phosphate [cytosol] + Phosphatidylglycerol (didodecanoyl, n-C12:0) [periplasm]
   Genes: WP_007417387.1 or WP_007417751.1

89. Phosphatidylglycerol transport via ABC system (n-C14:0, periplasm)
   ATP [cytosol] + H2O [cytosol] + Phosphatidylglycerol (ditetradecanoyl, n-C14:0) [cytosol] => ADP [cytosol] + H+ [cytosol] + Phosphate [cytosol] + Phosphatidylglycerol (ditetradecanoyl, n-C14:0) [periplasm]
   Genes: WP_007417387.1 or WP_007417751.1

90. Phosphatidylglycerol transport via ABC system (n-C14:1, periplasm)
   ATP [cytosol] + H2O [cytosol] + Phosphatidylglycerol (ditetradec-7-enoyl, n-C14:1) [cytosol] => ADP [cytosol] + H+ [cytosol] + Phosphate [cytosol] + Phosphatidylglycerol (ditetradec-7-enoyl, n-C14:1) [periplasm]
   Genes: WP_007417387.1 or WP_007417751.1

91. Phosphatidylglycerol transport via ABC system (n-C16:0, periplasm)
   ATP [cytosol] + H2O [cytosol] + Phosphatidylglycerol (dihexadecanoyl, n-C16:0) [cytosol] => ADP [cytosol] + H+ [cytosol] + Phosphate [cytosol] + Phosphatidylglycerol (dihexadecanoyl, n-C16:0) [periplasm]
   Genes: WP_007417387.1 or WP_007417751.1

92. Phosphatidylglycerol transport via ABC system (n-C16:1, periplasm)
   ATP [cytosol] + H2O [cytosol] + Phosphatidylglycerol (dihexadec-9-enoyl, n-C16:1) [cytosol] => ADP [cytosol] + H+ [cytosol] + Phosphate [cytosol] + Phosphatidylglycerol (dihexadec-9-enoyl, n-C16:1) [periplasm]
   Genes: WP_007417387.1 or WP_007417751.1

93. Phosphatidylglycerol transport via ABC system (n-C18:0, periplasm)
   ATP [cytosol] + H2O [cytosol] + Phosphatidylglycerol (dioctadecanoyl, n-C18:0) [cytosol] => ADP [cytosol] + H+ [cytosol] + Phosphate [cytosol] + Phosphatidylglycerol (dioctadecanoyl, n-C18:0) [periplasm]
   Genes: WP_007417387.1 or WP_007417751.1

94. Phosphatidylglycerol transport via ABC system (n-C18:1, periplasm)
   ATP [cytosol] + H2O [cytosol] + Phosphatidylglycerol (dioctadec-11-enoyl, n-C18:1) [cytosol] => ADP [cytosol] + H+ [cytosol] + Phosphate [cytosol] + Phosphatidylglycerol (dioctadec-11-enoyl, n-C18:1) [periplasm]
   Genes: WP_007417387.1 or WP_007417751.1

95. Phosphatidylglycerophosphate transport via ABC system (n-C12:0, periplasm)
   ATP [cytosol] + H2O [cytosol] + Phosphatidylglycerophosphate (didodecanoyl, n-C12:0) [cytosol] => ADP [cytosol] + H+ [cytosol] + Phosphate [cytosol] + Phosphatidylglycerophosphate (didodecanoyl, n-C12:0) [periplasm]
   Genes: WP_007417266.1 or WP_007417387.1 or WP_007417751.1

96. Phosphatidylglycerophosphate transport via ABC system (n-C14:0, periplasm)
   ATP [cytosol] + H2O [cytosol] + Phosphatidylglycerophosphate (ditetradecanoyl, n-C14:0) [cytosol] => ADP [cytosol] + H+ [cytosol] + Phosphate [cytosol] + Phosphatidylglycerophosphate (ditetradecanoyl, n-C14:0) [periplasm]
   Genes: WP_007417387.1 or WP_007417751.1

97. Phosphatidylglycerophosphate transport via ABC system (n-C14:1, periplasm)
   ATP [cytosol] + H2O [cytosol] + Phosphatidylglycerophosphate (ditetradec-7-enoyl, n-C14:1) [cytosol] => ADP [cytosol] + H+ [cytosol] + Phosphate [cytosol] + Phosphatidylglycerophosphate (ditetradec-7-enoyl, n-C14:1) [periplasm]
   Genes: WP_007417387.1 or WP_007417751.1

98. Phosphatidylglycerophosphate transport via ABC system (n-C16:0, periplasm)
   ATP [cytosol] + H2O [cytosol] + Phosphatidylglycerophosphate (dihexadecanoyl, n-C16:0) [cytosol] => ADP [cytosol] + H+ [cytosol] + Phosphate [cytosol] + Phosphatidylglycerophosphate (dihexadecanoyl, n-C16:0) [periplasm]
   Genes: WP_007417266.1 or WP_007417387.1 or WP_007417751.1

99. Phosphatidylglycerophosphate transport via ABC system (n-C16:1, periplasm)
   ATP [cytosol] + H2O [cytosol] + Phosphatidylglycerophosphate (dihexadec-9-enoyl, n-C16:1) [cytosol] => ADP [cytosol] + H+ [cytosol] + Phosphate [cytosol] + Phosphatidylglycerophosphate (dihexadec-9-enoyl, n-C16:1) [periplasm]
   Genes: WP_007417266.1 or WP_007417387.1 or WP_007417751.1

100. Phosphatidylglycerophosphate transport via ABC system (n-C18:0, periplasm)
   ATP [cytosol] + H2O [cytosol] + Phosphatidylglycerophosphate (dioctadecanoyl, n-C18:0) [cytosol] => ADP [cytosol] + H+ [cytosol] + Phosphate [cytosol] + Phosphatidylglycerophosphate (dioctadecanoyl, n-C18:0) [periplasm]
   Genes: WP_007417266.1 or WP_007417387.1 or WP_007417751.1

101. Phosphatidylglycerophosphate transport via ABC system (n-C18:1, periplasm)
   ATP [cytosol] + H2O [cytosol] + Phosphatidylglycerophosphate (dioctadec-11-enoyl, n-C18:1) [cytosol] => ADP [cytosol] + H+ [cytosol] + Phosphate [cytosol] + Phosphatidylglycerophosphate (dioctadec-11-enoyl, n-C18:1) [periplasm]
   Genes: WP_007417266.1 or WP_007417387.1 or WP_007417751.1

102. H+/Propionate symporter (periplasm)
   H+ [periplasm] + Propionate (n-C3:0) [periplasm] => H+ [cytosol] + Propionate (n-C3:0) [cytosol]
   Genes: WP_085998865.1

103. Na+/Propionate symporter (periplasm)
   Sodium [periplasm] + Propionate (n-C3:0) [periplasm] => Sodium [cytosol] + Propionate (n-C3:0) [cytosol]
   Genes: WP_007412844.1 or WP_085998865.1

104. L-proline reversible transport via proton symport (periplasm)
   H+ [periplasm] + L-Proline [periplasm] <=> H+ [cytosol] + L-Proline [cytosol]
   Genes: WP_007418214.1

105. Na+/Proline-L symporter (periplasm)
   Sodium [periplasm] + L-Proline [periplasm] => Sodium [cytosol] + L-Proline [cytosol]
   Genes: WP_007412844.1

106. Pyruvate transport via sodium symport
   Sodium [periplasm] + Pyruvate [periplasm] => Sodium [cytosol] + Pyruvate [cytosol]
   Genes: WP_085998865.1

107. D-ribose transport via ABC system (periplasm), EC 3.6.3.17
   ATP [cytosol] + H2O [cytosol] + D-Ribose [periplasm] => ADP [cytosol] + H+ [cytosol] + Phosphate [cytosol] + D-Ribose [cytosol]
   Genes: WP_007416333.1 or (WP_007413112.1 and WP_007413114.1 and WP_007413115.1) or (WP_007413112.1 and WP_007413114.1 and WP_007413115.1 and WP_085998856.1)

108. Salmochelin S4 transport via ABC system periplasm
   ATP [cytosol] + H2O [cytosol] + Salmochelin-S4 [cytosol] => ADP [cytosol] + H+ [cytosol] + Phosphate [cytosol] + Salmochelin-S4 [periplasm]
   Genes: WP_007415877.1

109. Sulfite transport via ABC system (periplasm)
   ATP [cytosol] + H2O [cytosol] + Sulfite [periplasm] => ADP [cytosol] + H+ [cytosol] + Phosphate [cytosol] + Sulfite [cytosol]
   Genes: WP_007414072.1 and WP_007414073.1 and WP_007414074.1 and WP_007414459.1

110. Sulfoacetate transport via ABC system (periplasm)
   ATP [cytosol] + H2O [cytosol] + Sulfoacetate [periplasm] => ADP [cytosol] + H+ [cytosol] + Phosphate [cytosol] + Sulfoacetate [cytosol]

111. D Tartrate facilitated transport periplasm
   D-tartrate [periplasm] <=> D-tartrate [cytosol]

112. Taurine transport via ABC system (periplasm), EC 3.6.3.36
   ATP [cytosol] + H2O [cytosol] + Taurine [periplasm] => ADP [cytosol] + H+ [cytosol] + Phosphate [cytosol] + Taurine [cytosol]

113. UHBZ1t LPAREN pp RPAREN
   H+ [periplasm] + 4-Hydroxybenzoate [periplasm] <=> 4-Hydroxybenzoate [cytosol] + H+ [cytosol]

114. Uridine transport in via proton symport (periplasm)
   H+ [periplasm] + Uridine [periplasm] <=> H+ [cytosol] + Uridine [cytosol]

115. D-xylose transport in via proton symport (periplasm)
   H+ [periplasm] + D-Xylose [periplasm] => H+ [cytosol] + D-Xylose [cytosol]
   Genes: WP_007412868.1 or WP_007415838.1

116. L-xylulose transport in via proton symport (periplasm)
   H+ [periplasm] + L-Xylulose [periplasm] => H+ [cytosol] + L-Xylulose [cytosol]

117. Zinc transport out via antiport (periplasm)
   Zinc [cytosol] + H+ [periplasm] + Potassium [periplasm] => H+ [cytosol] + Potassium [cytosol] + Zinc [periplasm]
   Genes: (WP_007413505.1 and WP_007413517.1 and WP_007417807.1 and WP_083808747.1) or (WP_007413517.1 and WP_007414511.1 and WP_007414512.1 and WP_007414513.1)

118. Chromate transport via ABC system (periplasm)
   ATP [cytosol] + H2O [cytosol] + Chromate [periplasm] => ADP [cytosol] + H+ [cytosol] + Phosphate [cytosol] + Chromate [cytosol]
   Genes: WP_007414072.1 and WP_007414073.1 and WP_007414074.1 and WP_007414459.1

119. Chromate transport out via proton antiport (cytoplasm to periplasm)
   H+ [periplasm] + Chromate [cytosol] => H+ [cytosol] + Chromate [periplasm]
   Genes: WP_007415810.1

120. L-cysteine uptake via ABC system (periplasm), EC 3.6.3.21
   ATP [cytosol] + H2O [cytosol] + L-Cysteine [periplasm] => ADP [cytosol] + L-Cysteine [cytosol] + H+ [cytosol] + Phosphate [cytosol]

121. L-cysteine export via facilitated transport
   L-Cysteine [cytosol] => L-Cysteine [periplasm]
   Genes: WP_007416388.1

122. Indole transport via proton symport, irreversible (periplasm)
   H+ [cytosol] + Indole [cytosol] => H+ [periplasm] + Indole [periplasm]
   Genes: WP_007413032.1 or (WP_007413031.1 and WP_007413220.1) or (WP_007413031.1 and WP_007417135.1) or (WP_007413031.1 and WP_007413455.1 and WP_007417135.1)

123. Indole transport via proton symport, reversible (periplasm)
   H+ [periplasm] + Indole [periplasm] <=> H+ [cytosol] + Indole [cytosol]

124. Succinate transport via proton symport (2 H) (periplasm)
   2 H+ [periplasm] + Succinate [periplasm] => 2 H+ [cytosol] + Succinate [cytosol]
   Genes: WP_007413427.1

125. Succinate transport out via proton antiport (periplasm)
   Succinate [cytosol] + H+ [periplasm] => H+ [cytosol] + Succinate [periplasm]

Genes: WP_007413067.1, WP_007413271.1, WP_007413706.1, WP_007413427.1, WP_085998865.1, WP_007417167.1, WP_007417169.1, WP_007415554.1, WP_007413505.1, WP_007413517.1, WP_007417807.1, WP_083808747.1, WP_007414511.1, WP_007414512.1, WP_007414513.1, WP_007413672.1, WP_007414072.1, WP_007414073.1, WP_007414074.1, WP_007414459.1, WP_007415810.1, WP_007416388.1, WP_007417112.1, WP_007414572.1, WP_007415877.1, WP_007412581.1, WP_007413112.1, WP_007413114.1, WP_007413115.1, WP_085998856.1, WP_007413293.1, WP_007414028.1, WP_007413267.1, WP_007417671.1, WP_007418612.1, WP_007413032.1, WP_007413031.1, WP_007413220.1, WP_007417135.1, WP_007413455.1, WP_007414681.1, WP_007417387.1, WP_007417751.1, WP_007415863.1, WP_007415866.1, WP_007417266.1, WP_007412844.1, WP_007418214.1, WP_007416333.1, WP_007412868.1, WP_007415838.1

Subsystem: Transport, Inner Membrane